Glycolysis / Gluconeogenesis - Orcinus orca (killer whale)
KEGG pathway oor00010
Organism: Orcinus orca (killer whale) (Eukaryotes > Animals > Mammals > Artiodactyla)
Derived from the reference map by orthology, which does not show that the pathway is active here.
Class: Metabolism > Carbohydrate metabolism

Glycolysis is the process of converting glucose into pyruvate and generating small amounts of ATP (energy) and NADH (reducing power). It is a central pathway that produces important precursor metabolites: six-carbon compounds of glucose-6P and fructose-6P and three-carbon compounds of glycerone-P, glyceraldehyde-3P, glycerate-3P, phosphoenolpyruvate, and pyruvate. Acetyl-CoA, another important precursor metabolite, is produced by oxidative decarboxylation of pyruvate. When the enzyme genes of this pathway are examined in completely sequenced genomes, the reaction steps of three-carbon compounds from glycerone-P to pyruvate form a conserved core module, which is found in almost all organisms and which sometimes contains operon structures in bacterial genomes. Gluconeogenesis is a synthesis pathway of glucose from noncarbohydrate precursors. It is essentially a reversal of glycolysis with minor variations of alternative paths.

Glycolysis (Embden-Meyerhof pathway), glucose => pyruvate (module M00001, complete in this genome):
(1) alpha-D-Glucose => alpha-D-Glucose 6-phosphate. ATP + alpha-D-Glucose <=> ADP + alpha-D-Glucose 6-phosphate (R01786, EC 2.7.1.1, 2.7.1.2). Catalysed by hexokinase: HK1 (101271458), HKDC1 (101271708), HK2 (101278255), HK3 (101281461); glucokinase: GCK (101286839). Alternatively: alpha-D-Glucose + ADP <=> alpha-D-Glucose 6-phosphate + AMP (R09085, EC 2.7.1.147). Catalysed by ADP-dependent glucokinase: ADPGK (101278987).
(2) alpha-D-Glucose 6-phosphate <=> D-Fructose 6-phosphate (R13199, EC 5.3.1.9). Catalysed by glucose-6-phosphate isomerase: GPI (101275051).
(3) D-Fructose 6-phosphate => D-Fructose 1,6-bisphosphate. ATP + D-Fructose 6-phosphate <=> ADP + D-Fructose 1,6-bisphosphate (R00756, EC 2.7.1.11). Catalysed by 6-phosphofructokinase 1: PFKM (101275606), PFKP (101282752), PFKL (101284216).
(4) D-Fructose 1,6-bisphosphate <=> Glycerone phosphate + D-Glyceraldehyde 3-phosphate (R01068, EC 4.1.2.13). Catalysed by fructose-bisphosphate aldolase, class I: ALDOA (101269620), ALDOB (101271109), ALDOC (101276236).
(5) Glycerone phosphate <=> D-Glyceraldehyde 3-phosphate. D-Glyceraldehyde 3-phosphate <=> Glycerone phosphate (R01015, EC 5.3.1.1). Catalysed by triosephosphate isomerase (TIM): TPI1 (101286992).
(6) D-Glyceraldehyde 3-phosphate <=> 3-Phospho-D-glyceroyl phosphate. D-Glyceraldehyde 3-phosphate + Orthophosphate + NAD+ <=> 3-Phospho-D-glyceroyl phosphate + NADH + H+ (R01061, EC 1.2.1.12). Catalysed by glyceraldehyde 3-phosphate dehydrogenase (phosphorylating): GAPDH (101280250); glyceraldehyde-3-phosphate dehydrogenase (phosphorylating), spermatogenic: GAPDHS (101280366).
(7) 3-Phospho-D-glyceroyl phosphate <=> 3-Phospho-D-glycerate. ATP + 3-Phospho-D-glycerate <=> ADP + 3-Phospho-D-glyceroyl phosphate (R01512, EC 2.7.2.3). Catalysed by phosphoglycerate kinase: PGK1 (101276124).
(8) 3-Phospho-D-glycerate <=> 2-Phospho-D-glycerate. 2-Phospho-D-glycerate <=> 3-Phospho-D-glycerate (R01518, EC 5.4.2.11). Catalysed by 2,3-bisphosphoglycerate-dependent phosphoglycerate mutase: PGAM1 (101269619), PGAM2 (101274638); bisphosphoglycerate/phosphoglycerate mutase: 101286738, BPGM (101287641).
(9) 2-Phospho-D-glycerate <=> Phosphoenolpyruvate. 2-Phospho-D-glycerate <=> Phosphoenolpyruvate + H2O (R00658, EC 4.2.1.11). Catalysed by enolase 1/2/3: ENO1 (101276764), ENO3 (101281561), ENO2 (101288340); enolase 4: ENO4 (101280720).
(10) Phosphoenolpyruvate => Pyruvate. ATP + Pyruvate <=> ADP + Phosphoenolpyruvate (R00200, EC 2.7.1.40). Catalysed by pyruvate kinase: PKM (101276272); pyruvate kinase isozymes R/L: PKLR (101290268).

Gluconeogenesis, oxaloacetate => fructose-6P (module M00003, complete in this genome):
(1) Oxaloacetate => Phosphoenolpyruvate. GTP + Oxaloacetate <=> GDP + Phosphoenolpyruvate + CO2 (R00431, EC 4.1.1.32). Catalysed by phosphoenolpyruvate carboxykinase (GTP): PCK2 (101275401), PCK1 (101284360). Alternatively: ITP + Oxaloacetate <=> IDP + Phosphoenolpyruvate + CO2 (R00726, EC 4.1.1.32). Catalysed by phosphoenolpyruvate carboxykinase (GTP): PCK2, PCK1.
(2) Phosphoenolpyruvate <=> 2-Phospho-D-glycerate. Reaction R00658 (ENO1, ENO3, ENO2, ENO4), as in step 9 of module M00001.
(3) 2-Phospho-D-glycerate <=> 3-Phospho-D-glycerate. Reaction R01518 (PGAM1, PGAM2, 101286738, BPGM), as in step 8 of module M00001.
(4) 3-Phospho-D-glycerate <=> 3-Phospho-D-glyceroyl phosphate. Reaction R01512 (PGK1), as in step 7 of module M00001.
(5) 3-Phospho-D-glyceroyl phosphate <=> D-Glyceraldehyde 3-phosphate. Reaction R01061 (GAPDH, GAPDHS), as in step 6 of module M00001.
(6) D-Glyceraldehyde 3-phosphate <=> Glycerone phosphate. Reaction R01015 (TPI1), as in step 5 of module M00001.
(7) Glycerone phosphate + D-Glyceraldehyde 3-phosphate <=> D-Fructose 1,6-bisphosphate. Reaction R01068 (ALDOA, ALDOB, ALDOC), as in step 4 of module M00001.
(8) D-Fructose 1,6-bisphosphate => D-Fructose 6-phosphate. D-Fructose 1,6-bisphosphate + H2O <=> D-Fructose 6-phosphate + Orthophosphate (R00762, EC 3.1.3.11). Catalysed by fructose-1,6-bisphosphatase I: FBP1 (101285491), FBP2 (101285747).

Pyruvate oxidation, pyruvate => acetyl-CoA (module M00307, complete in this genome):
(1) Pyruvate + Thiamin diphosphate => 2-(alpha-Hydroxyethyl)thiamine diphosphate. Pyruvate + Thiamin diphosphate <=> 2-(alpha-Hydroxyethyl)thiamine diphosphate + CO2 (R00014, EC 1.2.4.1). Catalysed by pyruvate dehydrogenase E1 component subunit alpha: PDHA1 (101271664), PDHA2 (101288495); pyruvate dehydrogenase E1 component subunit beta: PDHB (101287798).
(2) 2-(alpha-Hydroxyethyl)thiamine diphosphate + Enzyme N6-(lipoyl)lysine <=> [Dihydrolipoyllysine-residue acetyltransferase] S-acetyldihydrolipoyllysine + Thiamin diphosphate (R03270, EC 1.2.4.1). Catalysed by pyruvate dehydrogenase E1 component subunit alpha: PDHA1, PDHA2; pyruvate dehydrogenase E1 component subunit beta: PDHB.
(3) [Dihydrolipoyllysine-residue acetyltransferase] S-acetyldihydrolipoyllysine <=> Acetyl-CoA + Enzyme N6-(dihydrolipoyl)lysine. Acetyl-CoA + Enzyme N6-(dihydrolipoyl)lysine <=> CoA + [Dihydrolipoyllysine-residue acetyltransferase] S-acetyldihydrolipoyllysine (R02569, EC 2.3.1.12). Catalysed by pyruvate dehydrogenase E2 component (dihydrolipoyllysine-residue acetyltransferase): DLAT (101273381).
- Alternative to steps 1-3: Pyruvate => Acetyl-CoA. Pyruvate + CoA + NAD+ <=> Acetyl-CoA + CO2 + NADH + H+ (R00209, EC 1.2.1.104). Catalysed by pyruvate dehydrogenase E1 component subunit alpha: PDHA1, PDHA2; pyruvate dehydrogenase E1 component subunit beta: PDHB; dihydrolipoyl dehydrogenase: DLD (101279093); pyruvate dehydrogenase E2 component (dihydrolipoyllysine-residue acetyltransferase): DLAT.
(4) Enzyme N6-(dihydrolipoyl)lysine <=> Enzyme N6-(lipoyl)lysine. Enzyme N6-(dihydrolipoyl)lysine + NAD+ <=> Enzyme N6-(lipoyl)lysine + NADH + H+ (R07618, EC 1.8.1.4). Catalysed by dihydrolipoyl dehydrogenase: DLD.

Further reactions:
- alpha-D-Glucose <=> beta-D-Glucose (R01602, EC 5.1.3.3). Catalysed by aldose 1-epimerase: GALM (101288205).
- beta-D-Glucose => beta-D-Glucose 6-phosphate. ATP + beta-D-Glucose <=> ADP + beta-D-Glucose 6-phosphate (R01600, EC 2.7.1.1, 2.7.1.2). Catalysed by hexokinase: HK1, HKDC1, HK2, HK3; glucokinase: GCK.
- beta-D-Glucose <=> beta-D-Glucose 6-phosphate. beta-D-Glucose + ADP <=> beta-D-Glucose 6-phosphate + AMP (R09086, EC 2.7.1.147). Catalysed by ADP-dependent glucokinase: ADPGK.
- alpha-D-Glucose 6-phosphate => alpha-D-Glucose. alpha-D-Glucose 6-phosphate + H2O <=> alpha-D-Glucose + Orthophosphate (R01788, EC 3.1.3.9). Catalysed by glucose-6-phosphatase: G6PC3 (101281224), G6PC2 (101283146), G6PC1 (101288353).
- alpha-D-Glucose 6-phosphate <=> beta-D-Glucose 6-phosphate (R02739, EC 5.3.1.9). Catalysed by glucose-6-phosphate isomerase: GPI.
- alpha-D-Glucose 6-phosphate <=> beta-D-Fructose 6-phosphate (R02740, EC 5.3.1.9). Catalysed by glucose-6-phosphate isomerase: GPI.
- 3-Phospho-D-glyceroyl phosphate <=> 2,3-Bisphospho-D-glycerate (R01662, EC 5.4.2.4). Catalysed by bisphosphoglycerate/phosphoglycerate mutase: 101286738, BPGM.
- 2,3-Bisphospho-D-glycerate <=> 3-Phospho-D-glycerate. 2,3-Bisphospho-D-glycerate + Protein histidine <=> 3-Phospho-D-glycerate + Protein N(tau)-phospho-L-histidine (R01516, EC 5.4.2.11). Catalysed by bisphosphoglycerate/phosphoglycerate mutase: 101286738, BPGM.
- 2,3-Bisphospho-D-glycerate => 2-Phospho-D-glycerate. 2,3-Bisphospho-D-glycerate + H2O <=> 2-Phospho-D-glycerate + Orthophosphate (R09532, EC 3.1.3.80). Catalysed by multiple inositol-polyphosphate phosphatase / 2,3-bisphosphoglycerate 3-phosphatase: MINPP1 (101278048).
- Acetate => Acetyl-CoA. ATP + Acetate + CoA <=> AMP + Diphosphate + Acetyl-CoA (R00235, EC 6.2.1.1). Catalysed by acetyl-CoA synthetase: ACSS2 (101281411), ACSS1 (101286616).
- Acetaldehyde <=> Acetate. Acetaldehyde + NAD+ + H2O <=> Acetate + NADH + H+ (R00710, EC 1.2.1.3). Catalysed by aldehyde dehydrogenase (NAD+): ALDH3A2 (101273603), ALDH16A1 (101279562), ALDH1B1 (101282652), ALDH2 (101284956); aldehyde dehydrogenase family 9 member A1: ALDH9A1 (101290165); aldehyde dehydrogenase family 7 member A1: ALDH7A1 (101279003).
- Acetaldehyde <=> Acetate. Acetaldehyde + NADP+ + H2O <=> Acetate + NADPH + H+ (R00711, EC 1.2.1.5). Catalysed by aldehyde dehydrogenase (NAD(P)+): ALDH3B2 (101271204), ALDH3A1 (101273844), ALDH3B1 (101290322).
- (S)-Lactate <=> Pyruvate. (S)-Lactate + NAD+ <=> Pyruvate + NADH + H+ (R00703, EC 1.1.1.27). Catalysed by L-lactate dehydrogenase: LDHA (101272057), 101272816, LDHAL6B (101273820), 101282118, LDHB (101287134).
- Ethanol <=> Acetaldehyde. Ethanol + NADP+ <=> Acetaldehyde + NADPH + H+ (R00746, EC 1.1.1.2). Catalysed by alcohol dehydrogenase (NADP+): AKR1A1 (101275575), 125964897.
- Ethanol <=> Acetaldehyde. Ethanol + NAD+ <=> Acetaldehyde + NADH + H+ (R00754, EC 1.1.1.1). Catalysed by S-(hydroxymethyl)glutathione dehydrogenase / alcohol dehydrogenase: 101275557, 101282535; alcohol dehydrogenase 1/7: 101275805; alcohol dehydrogenase 4: ADH4 (101283373).
- D-Glucose 1-phosphate <=> alpha-D-Glucose 6-phosphate (R00959, EC 5.4.2.2). Catalysed by phosphoglucomutase: PGM1 (101273982); phosphoglucomutase / phosphopentomutase: PGM2 (101279369).

Compounds on the reference map, across all species:
Pyruvate; Acetyl-CoA; D-Glucose; Acetate; Oxaloacetate; Thiamin diphosphate; Phosphoenolpyruvate; Acetaldehyde; D-Fructose 6-phosphate; D-Glucose 1-phosphate; Glycerone phosphate; D-Glyceraldehyde 3-phosphate; (S)-Lactate; 3-Phospho-D-glycerate; beta-D-Glucose; 3-Phospho-D-glyceroyl phosphate; alpha-D-Glucose; D-Fructose 1,6-bisphosphate; Ethanol; 2-Phospho-D-glycerate; alpha-D-Glucose 6-phosphate; 2,3-Bisphospho-D-glycerate; beta-D-Glucose 6-phosphate; Salicin; 2-(alpha-Hydroxyethyl)thiamine diphosphate; Arbutin; Arbutin 6-phosphate; Salicin 6-phosphate; Enzyme N6-(lipoyl)lysine; Enzyme N6-(dihydrolipoyl)lysine; [Dihydrolipoyllysine-residue acetyltransferase] S-acetyldihydrolipoyllysine

Modules complete in this genome:
- Glycolysis, core module involving three-carbon compounds (M00002)
- Gluconeogenesis, oxaloacetate => fructose-6P (M00003)
- Glycolysis (Embden-Meyerhof pathway), glucose => pyruvate (M00001)
- Pyruvate oxidation, pyruvate => acetyl-CoA (M00307)

Related pathways:
- Citrate cycle (TCA cycle); Pentose phosphate pathway; Starch and sucrose metabolism; Pyruvate metabolism; Propanoate metabolism
